Vancomycin resistance - Geminocystis sp. NIES-3708
KEGG pathway gee01502
Organism: Geminocystis sp. NIES-3708 (Prokaryotes > Bacteria > Cyanobacteriota > Geminocystis)
Genes are placed on KEGG's reference pathway by orthology. The organism may not use every step.
Class: Human Diseases > Drug resistance: antimicrobial

Genes
* GM3708_3033: D-alanyl-D-alanine dipeptidase [K08641; EC 3.4.13.22]
* GM3708_3172: D-alanine--D-alanine ligase [K01921; EC 6.3.2.4]
* GM3708_2489: alanine racemase [K01775; EC 5.1.1.1]
* GM3708_2383: UDP-N-acetylmuramoylalanyl-D-glutamyl-2,6-diaminopimelate--D-alanyl-D-alanine ligase [K01929; EC 6.3.2.10]
* GM3708_246: phospho-N-acetylmuramoyl-pentapeptide-transferase [K01000; EC 2.7.8.13]
* GM3708_2897: UDP-N-acetylglucosamine--N-acetylmuramyl-(pentapeptide) pyrophosphoryl-undecaprenol N-acetylglucosamine transferase [K02563; EC 2.4.1.227]
* GM3708_2354: D-alanyl-D-alanine carboxypeptidase [K07260; EC 3.4.17.14]
